FMN biosynthesis in Phenylobacterium soli

Class: Cofactor biosynthesis. Proteins placed by automatic annotation (unreviewed entries).

Sub-pathway: FMN from riboflavin (ATP route)
Step 1 of 1: riboflavin kinase (EC 2.7.1.26); FAD synthase (EC 2.7.7.2). Genes: DJ017_01125 (A0A328AGI5)
  riboflavin + ATP = FMN + ADP + H(+) [RHEA:14357]
  FMN + ATP + H(+) = FAD + diphosphate [RHEA:17237]
